A KEGG organism pathway
Organism: Psittacula echo (Mauritius parakeet) (Eukaryotes > Animals > Birds > Psittaciformes)
Derived from the reference map by orthology, which does not show that the pathway is active here.
Only part of this genome's gene assignments is listed here.

Interactions and regulation (reference wiring, genes placed by orthology):
- IL6 activates IL6R.
- IL12B activates IL12RB2.
- IFNG activates IFNGR1.
- TGFB3 is linked to ACVRL1 (relation type not given).
- BMP2/LOC308229905 activates the complex of BMPR1A + ACVR2A, the complex of BMPR1A + ACVR2B, the complex of BMPR1A + BMPR2, ACVR2A, ACVR2B and BMPR2.
- BMP4 activates the complex of BMPR1A + ACVR2A, the complex of BMPR1A + ACVR2B, the complex of BMPR1A + BMPR2, ACVR2A, ACVR2B and BMPR2.
- GDF5 activates the complex of BMPR1A + ACVR2A, the complex of BMPR1A + ACVR2B, the complex of BMPR1A + BMPR2, ACVR2A, ACVR2B and BMPR2.
- LOC308230006 activates IL1R2.
- GDF2 is linked to the complex of ACVRL1 + ACVR2A and the complex of ACVRL1 + BMPR2 (relation type not given).
- INHA is linked to ACVR2A and ACVR2B (relation type not given).
- GDF10 is linked to ACVR2A (relation type not given).
- GDF11 is linked to ACVR2A and ACVR2B (relation type not given).
- NODAL is linked to ACVR2A and ACVR2B (relation type not given).
- BMP5 activates ACVR2A, ACVR2B, BMPR2, the complex of BMPR1A + ACVR2A, the complex of BMPR1A + ACVR2B and the complex of BMPR1A + BMPR2.
- BMP6 activates ACVR2A, ACVR2B, BMPR2, the complex of BMPR1A + ACVR2A, the complex of BMPR1A + ACVR2B and the complex of BMPR1A + BMPR2.
- LOC308228854 activates ACVR2A, ACVR2B, BMPR2, the complex of BMPR1A + ACVR2A, the complex of BMPR1A + ACVR2B and the complex of BMPR1A + BMPR2.
- LOC308220368 activates IL17RA.
- GDF9 is linked to BMPR2 (relation type not given).
- LOC308229093 activates the complex of IL20RA + IL20RB and IL20RB.
- IL26 activates IL20RA.
- AMH is linked to BMPR1A (relation type not given).
- CSF1 activates CSF1R.

Genes:
- NGF (308229219): nerve growth factor, beta [K02582]
- TNFRSF1A (308218787): tumor necrosis factor receptor superfamily member 1A [K03158]
- CCR6 (308220088): C-C chemokine receptor type 6 [K04181]
- LOC308217167 (308217167): C-C chemokine receptor type 8 [K04183]
- LOC308217196 (308217196): C-C chemokine receptor type 8 [K04183]
- ACKR4 (308218031): atypical chemokine receptor 4 [K04186]
- ACKR3 (308228622): C-X-C chemokine receptor type 7 (atypical chemokine receptor 3) [K04304]
- IL1R2 (308219176): interleukin 1 receptor type II [K04387]
- FASLG (308223587): tumor necrosis factor ligand superfamily member 6 [K04389]
- LOC308230006 (308230006): interleukin 1 beta [K04519]
- BMP4 (308221711): bone morphogenetic protein 4 [K04662]
- BMP5 (308220236): bone morphogenetic protein 5 [K04663]
- GDF5 (308226137): growth differentiation factor 5 [K04664]
- AMH (308229819): anti-mullerian hormone [K04665]
- NODAL (308230088): nodal [K04666]
- ACVR2A (308222544): activin receptor type-2A [K04670; EC 2.7.11.30]
- BMPR2 (308222927): bone morphogenetic protein receptor type-2 [K04671; EC 2.7.11.30]
- BMPR1A (308222897): bone morphogenetic protein receptor type-1A [K04673; EC 2.7.11.30]
- IFNG (308231020): interferon gamma [K04687]
- CSF2RB (308233087): cytokine receptor common subunit beta [K04738]
- LOC308222972 (308222972): C-X-C chemokine receptor type 2 [K05050]
- IL6R (308230351): interleukin 6 receptor [K05055]
- LOC308232465 (308232465): oncostatin M receptor [K05057]
- CNTFR (308232033): ciliary neurotrophic factor receptor [K05059]
- CSF3R (308228807): granulocyte colony-stimulating factor receptor [K05061]
- IL12RB2 (308223788): interleukin 12 receptor beta-2 [K05064]
- IL5RA (308225248): interleukin 5 receptor alpha [K05067]
- IL2RB (308228993): interleukin 2 receptor beta [K05069]
- IL4R (308221024): interleukin 4 receptor [K05071]
- IL21R (308221563): interleukin 21 receptor [K05075]
- CRLF2 (308219394): thymic stromal-derived lymphopoietin receptor [K05078]
- GHR (308231854): growth hormone receptor [K05080]
- PRLR (308232185): prolactin receptor [K05081]
- MPL (308224153): thrombopoietin receptor [K05082]
- CSF1R (308225978): macrophage colony-stimulating factor 1 receptor [K05090; EC 2.7.10.1]
- IFNGR1 (308220335): interferon gamma receptor 1 [K05132]
- IL10RA (308228306): interleukin 10 receptor alpha [K05134]
- IL20RA (308219575): interleukin 20 receptor alpha [K05136]
- IL20RB (308221186): interleukin 20 receptor beta [K05137]
- TNFRSF4 (308228162): tumor necrosis factor receptor superfamily member 4 [K05142]
- TNFRSF11A (308233107): tumor necrosis factor receptor superfamily member 11A [K05147]
- TNFRSF19 (308219089): tumor necrosis factor receptor superfamily member 19 [K05155]
- EDAR (308218579): tumor necrosis factor receptor superfamily member EDAR [K05162]
- IL17RA (308230329): interleukin 17 receptor A [K05164]
- IL6 (308216888): interleukin 6 [K05405]
- IL12B (308225932): interleukin 12B [K05425]
- IL7 (308217020): interleukin 7 [K05431]
- IL22 (308227729): interleukin 22 [K05445]
- IL26 (308217227): interleukin 26 [K05446]
- CSF1 (308229154): macrophage colony-stimulating factor 1 [K05453]
- IL18 (308228376): interleukin 18 [K05482]
- IL17B (308226095): interleukin 17B [K05490]
- LOC308220368 (308220368): interleukin 17F [K05494]
- INHA (308222735): inhibin, alpha [K05500]
- GDF2 (308222733): growth differentiation factor 2 [K05503]
- CXCL14 (308225899): C-X-C motif chemokine 14 [K10033]
- LOC308227462 (308227462): C-C motif chemokine 5 [K12499]
- LOC308227438 (308227438): C-C motif chemokine 4 [K12964]
- TGFB3 (308221445): transforming growth factor beta-3 [K13377]
- ACVRL1 (308230603): activin receptor-like kinase 1 [K13594; EC 2.7.11.30]
- ACVR2B (308217522): activin receptor type-2B [K13596; EC 2.7.11.30]
- BMP6 (308217435): bone morphogenetic protein 6 [K16620]
- LOC308228854 (308228854): bone morphogenetic protein 8 [K16622]
- BMP2 (308219904): bone morphogenetic protein 2 [K21283]
- LOC308229905 (308229905): bone morphogenetic protein 2 [K21283]
- IL16 (308225274): interleukin 16 [K22628]
- LOC308229093 (308229093): interleukin 20 [K22667]
- GDF9 (308225973): growth differentiation factor 9 [K22673]
- GDF10 (308222703): growth differentiation factor 10 [K22674]
- GDF11 (308230598): growth differentiation factor 11 [K22679]
- LOC308230592 (308230592): inhibin beta C chain [K22688]
- EBI3 (308229891): interleukin 27 subunit beta [K24476]
- RELL1 (308229936): RELT-like protein [K26541]

Name of this pathway: Cytokine-cytokine receptor interaction - Psittacula echo (Mauritius parakeet)
KEGG pathway pech04060
Class: Environmental Information Processing > Signaling molecules and interaction
